MapMan bin: RNA processing > RNA modification > N6-threonylcarbamoylation
Species: Lactuca sativa
Database: MapMan bin assignment (PLAZA 5.0)
Identifier: 16.5.2
Parent bin: RNA processing > RNA modification
Child terms with annotated genes: RNA processing > RNA modification > N6-threonylcarbamoylation > threonylcarbamoyl-AMP synthase (SUA5) (3); RNA processing > RNA modification > N6-threonylcarbamoylation > KEOPS/EKC threonylcarbamoyl-AMP synthase complex (6); RNA processing > RNA modification > N6-threonylcarbamoylation > mitochondrial tRNA threonylcarbamoyl transferase (1); RNA processing > RNA modification > N6-threonylcarbamoylation > tRNA adenine-N6-methyltransferase (1)

RNA processing > RNA modification > N6-threonylcarbamoylation > threonylcarbamoyl-AMP synthase (SUA5) (3):
- Lsat_1_v5_gn_1_65361
- Lsat_1_v5_gn_5_178620
- Lsat_1_v5_gn_2_93080

RNA processing > RNA modification > N6-threonylcarbamoylation > KEOPS/EKC threonylcarbamoyl-AMP synthase complex (6):
Lsat_1_v5_gn_5_112681, Lsat_1_v5_gn_8_5361, Lsat_1_v5_gn_3_83521, Lsat_1_v5_gn_3_6100, Lsat_1_v5_gn_9_49781, Lsat_1_v5_gn_5_186200

RNA processing > RNA modification > N6-threonylcarbamoylation > mitochondrial tRNA threonylcarbamoyl transferase (1):
- Lsat_1_v5_gn_4_43120

RNA processing > RNA modification > N6-threonylcarbamoylation > tRNA adenine-N6-methyltransferase (1):
- Lsat_1_v5_gn_8_65441
